# FNDC5
Organism: Gallus gallus

Receptors in cell-cell communication lists:
ITGAV (Integrin alpha-V): listed by ConnectomeDB2025; inferred from the human pair; PMID 30550785
ITGB5: listed by ConnectomeDB2025; inferred from the human pair; PMID 30550785